A KEGG organism pathway
Organism: Allostella humosa (Prokaryotes > Bacteria > Alphaproteobacteria > Allostella)
Genes are placed on KEGG's reference pathway by orthology. The organism may not use every step.

Reaction sequence 1
1. 5-Phospho-alpha-D-ribose 1-diphosphate <=> 1-(5-Phospho-D-ribosyl)-ATP. 1-(5-Phospho-D-ribosyl)-ATP + Diphosphate <=> ATP + 5-Phospho-alpha-D-ribose 1-diphosphate (R01071, EC 2.4.2.17). Catalysed by ATP phosphoribosyltransferase: hisG (STHU_21210); ATP phosphoribosyltransferase regulatory subunit: hisZ (STHU_16470).
2. 1-(5-Phospho-D-ribosyl)-ATP => Phosphoribosyl-AMP. 1-(5-Phospho-D-ribosyl)-ATP + H2O <=> Phosphoribosyl-AMP + Diphosphate (R04035, EC 3.6.1.31). Catalysed by phosphoribosyl-ATP pyrophosphohydrolase: hisE (STHU_52960).
3. Phosphoribosyl-AMP => 5-(5-Phospho-D-ribosylaminoformimino)-1-(5-phosphoribosyl)-imidazole-4-carboxamide. Phosphoribosyl-AMP + H2O <=> 5-(5-Phospho-D-ribosylaminoformimino)-1-(5-phosphoribosyl)-imidazole-4-carboxamide (R04037, EC 3.5.4.19). Catalysed by phosphoribosyl-AMP cyclohydrolase: hisI (STHU_14640).
4. 5-(5-Phospho-D-ribosylaminoformimino)-1-(5-phosphoribosyl)-imidazole-4-carboxamide <=> N-(5'-Phospho-D-1'-ribulosylformimino)-5-amino-1-(5''-phospho-D-ribosyl)-4-imidazolecarboxamide (R04640, EC 5.3.1.16). Catalysed by phosphoribosylformimino-5-aminoimidazole carboxamide ribotide isomerase: hisA (STHU_52980).
5. N-(5'-Phospho-D-1'-ribulosylformimino)-5-amino-1-(5''-phospho-D-ribosyl)-4-imidazolecarboxamide => D-erythro-1-(Imidazol-4-yl)glycerol 3-phosphate. N-(5'-Phospho-D-1'-ribulosylformimino)-5-amino-1-(5''-phospho-D-ribosyl)-4-imidazolecarboxamide + L-Glutamine <=> D-erythro-1-(Imidazol-4-yl)glycerol 3-phosphate + 1-(5'-Phosphoribosyl)-5-amino-4-imidazolecarboxamide + L-Glutamate (R04558, EC 4.3.2.10). Catalysed by imidazole glycerol-phosphate synthase subunit HisF: hisF (STHU_52970); imidazole glycerol-phosphate synthase subunit HisH: hisH (STHU_53000).
6. D-erythro-1-(Imidazol-4-yl)glycerol 3-phosphate => 3-(Imidazol-4-yl)-2-oxopropyl phosphate. D-erythro-1-(Imidazol-4-yl)glycerol 3-phosphate <=> 3-(Imidazol-4-yl)-2-oxopropyl phosphate + H2O (R03457, EC 4.2.1.19). Catalysed by imidazoleglycerol-phosphate dehydratase: hisB (STHU_53020).
7. 3-(Imidazol-4-yl)-2-oxopropyl phosphate <=> L-Histidinol phosphate. L-Histidinol phosphate + 2-Oxoglutarate <=> 3-(Imidazol-4-yl)-2-oxopropyl phosphate + L-Glutamate (R03243, EC 2.6.1.9). Catalysed by histidinol-phosphate aminotransferase: hisC (STHU_49330).
8. L-Histidinol phosphate => L-Histidinol. L-Histidinol phosphate + H2O <=> L-Histidinol + Orthophosphate (R03013, EC 3.1.3.15). Catalysed by histidinol-phosphatase: STHU_52210.
9. L-Histidinol => L-Histidinal. L-Histidinol + NAD+ <=> L-Histidinal + NADH + H+ (R03012, EC 1.1.1.23). Catalysed by histidinol dehydrogenase: hisD_2 (STHU_21220).
10. L-Histidinal => L-Histidine. L-Histidinal + H2O + NAD+ <=> L-Histidine + NADH + H+ (R01163, EC 1.1.1.23). Catalysed by histidinol dehydrogenase: hisD_2.

Reaction sequence 2 (genes listed for only part of it)
1. L-Histidine => Urocanate. L-Histidine <=> Urocanate + Ammonia (R01168, EC 4.3.1.3). Catalysed by histidine ammonia-lyase: hutH (STHU_06470).
2. Urocanate => 4-Imidazolone-5-propanoate. 4-Imidazolone-5-propanoate <=> Urocanate + H2O (R02914, EC 4.2.1.49). Catalysed by urocanate hydratase: hutU (STHU_06450).
3. 4-Imidazolone-5-propanoate => N-Formimino-L-glutamate. 4-Imidazolone-5-propanoate + H2O <=> N-Formimino-L-glutamate (R02288, EC 3.5.2.7). Catalysed by imidazolonepropionase: hutI (STHU_06480).
4. N-Formimino-L-glutamate => N-Formyl-L-glutamate. N-Formimino-L-glutamate + H2O <=> N-Formyl-L-glutamate + Ammonia (R02286, EC 3.5.3.13). Catalysed by formimidoylglutamate deiminase: STHU_06490.
5. N-Formyl-L-glutamate => L-Glutamate. Reaction R00525. No gene is listed for this step.

Further reactions
* L-Glutamate + L-Cysteine => gamma-L-Glutamyl-L-cysteine. ATP + L-Glutamate + L-Cysteine <=> ADP + Orthophosphate + gamma-L-Glutamyl-L-cysteine (R00894, EC 6.3.2.2). Catalysed by glutamate---cysteine ligase: STHU_51830.
* L-Histidine => Hercynine. L-Histidine + 3 S-Adenosyl-L-methionine + H+ <=> Hercynine + 3 S-Adenosyl-L-homocysteine (R01169, EC 2.1.1.44). Catalysed by L-histidine Nalpha-methyltransferase: STHU_05050.
* Imidazole-4-acetaldehyde => Imidazole-4-acetate. Imidazole-4-acetaldehyde + NAD+ + H2O <=> Imidazole-4-acetate + NADH + H+ (R04065, EC 1.2.1.3). Catalysed by aldehyde dehydrogenase (NAD+): STHU_10400, STHU_24200, STHU_38540.
* N-Methylhistamine => Methylimidazole acetaldehyde. N-Methylhistamine + H2O + Oxygen <=> Methylimidazole acetaldehyde + Ammonia + Hydrogen peroxide (R04674, EC 1.4.3.4). Catalysed by monoamine oxidase: STHU_10950.

The pathway described above: Histidine metabolism - Allostella humosa
KEGG pathway shum00340
Class: Metabolism > Amino acid metabolism

Modules complete in this genome
* Histidine biosynthesis, PRPP => histidine (M00026)
